Alpha-ribazole biosynthesis in Bradyrhizobium frederickii

Class: Nucleoside biosynthesis. Proteins placed by automatic annotation (unreviewed entries).

Sub-pathway: alpha-ribazole from 5,6-dimethylbenzimidazole
Step 1 of 2: nicotinate-nucleotide--dimethylbenzimidazole phosphoribosyltransferase (EC 2.4.2.21). Genes: cobT (E4K66_04885, A0A4Y9LDJ9)
  5,6-dimethylbenzimidazole + nicotinate beta-D-ribonucleotide = alpha-ribazole 5'-phosphate + nicotinate + H(+) [RHEA:11196]
